Pathway: Ribosome - Lawsonia intracellularis N343
KEGG pathway lir03010
Organism: Lawsonia intracellularis N343 (Prokaryotes > Bacteria > Thermodesulfobacteriota > Lawsonia)
Genes are placed on KEGG's reference pathway by orthology. The organism may not use every step.
Class: Genetic Information Processing > Translation

## Genes
* LAW_01249: 16S ribosomal RNA [K01977]
* LAW_01271: 16S ribosomal RNA [K01977]
* LAW_01246: 23S ribosomal RNA [K01980]
* LAW_01274: 23S ribosomal RNA [K01980]
* LAW_01245: 5S ribosomal RNA [K01985]
* LAW_01275: 5S ribosomal RNA [K01985]
* rpsA (LAW_00781): 30S ribosomal protein S1 [K02945]
* rpsB (LAW_00392): 30S ribosomal protein S2 [K02967]
* rpsC (LAW_00999): 30S ribosomal protein S3 [K02982]
* rpsD (LAW_01017): 30S ribosomal protein S4 [K02986]
* rpsE (LAW_01010): 30S ribosomal protein S5 [K02988]
* rpsF (LAW_00365): 30S ribosomal protein S6 [K02990]
* rpsG (LAW_00975): 30S ribosomal protein S7 [K02992]
* rpsH (LAW_01007): 30S ribosomal protein S8 [K02994]
* rpsI (LAW_00578): 30S ribosomal protein S9 [K02996]
* rpsJ (LAW_00992): 30S ribosomal protein S10 [K02946]
* rpsK (LAW_01016): 30S ribosomal protein S11 [K02948]
* rpsL (LAW_00974): 30S ribosomal protein S12 [K02950]
* rpsM (LAW_01015): 30S ribosomal protein S13 [K02952]
* rpsN (LAW_01006): 30S ribosomal protein S14 [K02954]
* rpsO (LAW_01042): 30S ribosomal protein S15 [K02956]
* rpsP (LAW_00593): 30S ribosomal protein S16 [K02959]
* rpsQ (LAW_01002): 30S ribosomal protein S17 [K02961]
* LAW_00366: ribosomal protein S18 [K02963]
* rpsS (LAW_00997): 30S ribosomal protein S19 [K02965]
* LAW_00308: 30S ribosomal protein S20 [K02968]
* LAW_00535: 30S ribosomal protein S21 [K02970]
* rplA (LAW_00962): 50S ribosomal protein L1 [K02863]
* rplB (LAW_00996): 50S ribosomal protein L2 [K02886]
* rplC (LAW_00993): 50S ribosomal protein L3 [K02906]
* rplD (LAW_00994): 50S ribosomal protein L4 [K02926]
* rplE (LAW_01005): 50S ribosomal protein L5 [K02931]
* rplF (LAW_01008): 50S ribosomal protein L6 [K02933]
* rplI (LAW_00367): 50S ribosomal protein L9 [K02939]
* rplJ (LAW_00961): 50S ribosomal protein L10 [K02864]
* rplK (LAW_00963): 50S ribosomal protein L11 [K02867]
* rplL (LAW_00960): 50S ribosomal protein L7/L12 [K02935]
* rplM (LAW_00577): 50S ribosomal protein L13 [K02871]
* rplN (LAW_01003): 50S ribosomal protein L14 [K02874]
* rplO (LAW_01012): 50S ribosomal protein L15 [K02876]
* rplP (LAW_01000): 50S ribosomal protein L16 [K02878]
* rplQ (LAW_01019): 50S ribosomal protein L17 [K02879]
* rplR (LAW_01009): 50S ribosomal protein L18 [K02881]
* rplS (LAW_00226): 50S ribosomal protein L19 [K02884]
* rplT (LAW_00219): 50S ribosomal protein L20 [K02887]
* rplU (LAW_00643): 50S ribosomal protein L21 [K02888]
* rplV (LAW_00998): 50S ribosomal protein L22 [K02890]
* rplW (LAW_00995): 50S ribosomal protein L23 [K02892]
* rplX (LAW_01004): 50S ribosomal protein L24 [K02895]
* LAW_00763: 50S ribosomal protein L25 [K02897]
* rpmA (LAW_00642): 50S ribosomal protein L27 [K02899]
* rpmB (LAW_00856): 50S ribosomal protein L28 [K02902]
* rpmC (LAW_01001): 50S ribosomal protein L29 [K02904]
* rpmD (LAW_01011): 50S ribosomal protein L30 [K02907]
* rpmE (LAW_00003): 50S ribosomal protein L31 [K02909]
* rpmF (LAW_00165): 50S ribosomal protein L32 [K02911]
* rpmG (LAW_00966): 50S ribosomal protein L33 [K02913]
* LAW_00218: 50S ribosomal protein L35 [K02916]
